Organism: Bacillus licheniformis DSM 13 ATCC 14580, genome GCF_000008425.1 (Bacilli); 2 of 2 orthologous groups of one pathway present.

- AdhE, Succinate-semialdehyde dehydrogenase (COG1012; EC 1.2.1.16): BLI_RS01405 (WP_003178596.1, 488 aa), BLI_RS01840 (WP_011197529.1, 516 aa), BLI_RS02340 (WP_011197549.1, 464 aa), BLI_RS03760 (WP_003179663.1, 485 aa), BLI_RS10400 (WP_003182372.1, 484 aa), BLI_RS11160 (WP_009328061.1, 495 aa), BLI_RS16160 (WP_011198228.1, 490 aa), BLI_RS19635 (WP_009329803.1, 491 aa), BLI_RS19720 (WP_003186144.1, 460 aa), BLI_RS20905 (WP_003177824.1, 487 aa), BLI_RS21105 (WP_011198466.1, 867 aa)
- PutA, Proline dehydrogenase (COG0506; EC 1.5.5.2): BLI_RS01835 (WP_170865397.1, 303 aa)

Pathway or system: Proline degradation.
